Chorismate biosynthesis in Flavilitoribacter nigricans DSM 23189 = NBRC 102662

Class: Metabolic intermediate biosynthesis. Proteins placed by automatic annotation (unreviewed entries).

Sub-pathway: chorismate from D-erythrose 4-phosphate and phosphoenolpyruvate
Step 3 of 7: 3-dehydroquinate dehydratase (EC 4.2.1.10). Genes: aroQ (CRP01_08185, A0A2D0NHE5)
  3-dehydroquinate = 3-dehydroshikimate + H2O [RHEA:21096]
Step 5 of 7: shikimate kinase (EC 2.7.1.71). Genes: aroK (CRP01_00115, A0A2D0NKT9)
  shikimate + ATP = 3-phosphoshikimate + ADP + H(+) [RHEA:13121]
Step 6 of 7: 3-phosphoshikimate 1-carboxyvinyltransferase (EC 2.5.1.19). Genes: CRP01_34620 (A0A2D0N0M4)
  3-phosphoshikimate + phosphoenolpyruvate = 5-O-(1-carboxyvinyl)-3-phosphoshikimate + phosphate [RHEA:21256]
Step 7 of 7: chorismate synthase (EC 4.2.3.5). Genes: aroC (CRP01_29445, A0A2D0N585)
  5-O-(1-carboxyvinyl)-3-phosphoshikimate = chorismate + phosphate [RHEA:21020]
